AMP biosynthesis via salvage pathway in Paracoccus aestuarii

Class: Purine metabolism. Proteins placed by automatic annotation (unreviewed entries).

Sub-pathway: AMP from ADP
Step 1 of 1: adenylate kinase (EC 2.7.4.3). Genes: adk (D3P06_02310, A0A419A1R3)
  AMP + ATP = 2 ADP [RHEA:12973]

Sub-pathway: AMP from adenine
Step 1 of 1: adenine phosphoribosyltransferase (EC 2.4.2.7). Genes: apt (D3P06_10785, A0A418ZVN4)
  AMP + diphosphate = 5-phospho-alpha-D-ribose 1-diphosphate + adenine [RHEA:16609]
